One subsystem of AGORA2 Bacillus megaterium DSM319, a genome-scale metabolic model of Bacillus megaterium DSM319, version 2.01: 167 reactions and 35 genes (part 1 of 2).

reaction | equation | compartment | EC | gene rule | PMID
14-methyl-hexa-decanoyl-ACP[acyl-carrier-protein] transferase | 14-methyl-hexa-decanoyl-ACP + Coenzyme A <-> acyl carrier protein + fa12coa,Anteiso-C17:0 CoA Anteisoheptadecanoyl-CoA | cytosol | 2.3.1.180 | g.2568.peg.3127 or g.2568.peg.4007 | -
2-methylbutanoyl-CoA[acyl-carrier-protein] transferase | 2-methylbutanoyl-CoA(4-) + acyl carrier protein <-> 2-methylbutanoyl-ACP,2-methylbutyryl-ACP + Coenzyme A | cytosol | 2.3.1.180 | g.2568.peg.4007 or g.2568.peg.3127 | -
12-methyl-tetra-decanoyl-ACP[acyl-carrier-protein] transferase | 12-methyl-tetra-decanoyl-ACP + Coenzyme A <-> acyl carrier protein + fa4coa,Anteiso-C15:0 CoA Anteisopentadecanoyl-CoA | cytosol | 2.3.1.180 | g.2568.peg.3127 or g.2568.peg.4007 | -
2-methylpropionyl-CoA[acyl-carrier-protein] transferase | acyl carrier protein + isobutyryl-CoA(4-) <-> 2-methylpropionyl-ACP,isobutyryl-ACP + Coenzyme A | cytosol | 2.3.1.180 | g.2568.peg.3127 or g.2568.peg.4007 | -
14-methyl-pentadecanoyl-ACP[acyl-carrier-protein] transferase | 14-methyl-pentadecanoyl-ACP + Coenzyme A <-> acyl carrier protein + fa6coa,Iso-C16:0 CoA Isohexadecanoyl-CoA | cytosol | 2.3.1.180 | g.2568.peg.4007 or g.2568.peg.3127 | -
15-methyl-hexa-decanoyl-ACP[acyl-carrier-protein] transferase | 15-methyl-hexa-decanoyl-ACP + Coenzyme A <-> acyl carrier protein + fa11coa, Iso-C17:0 CoA Isoheptadecanoyl-CoA | cytosol | 2.3.1.180 | g.2568.peg.3127 or g.2568.peg.4007 | -
13-methyl-tetra-decanoyl-ACP[acyl-carrier-protein] transferase | 13-methyl-tetra-decanoyl-ACP + Coenzyme A <-> acyl carrier protein + fa3coa,Iso-C15:0 CoA Isopentadecanoyl-CoA | cytosol | 2.3.1.180 | g.2568.peg.3127 or g.2568.peg.4007 | -
12-methyl-tridecanoyl-ACP[acyl-carrier-protein] transferase | 12-methyl-tridecanoyl-ACP + Coenzyme A <-> acyl carrier protein + fa1coa,Iso-C14:0 CoA Isotetradecanoyl-CoA | cytosol | 2.3.1.180 | g.2568.peg.4007 or g.2568.peg.3127 | -
3-methylbutanoyl-CoA[acyl-carrier-protein] transferase | acyl carrier protein + Isovaleryl-CoA <-> 3-methylbutanoyl-ACP,isovaleryl-ACP + Coenzyme A | cytosol | 2.3.1.180 | g.2568.peg.3127 or g.2568.peg.4007 | -
hexadecanoyl-ACP[acyl-carrier-protein] transferase | Coenzyme A + Palmitoyl-ACP (n-C16:0ACP) <-> acyl carrier protein + Palmitoyl-CoA (n-C16:0CoA) | cytosol | 2.3.1.180 | g.2568.peg.3127 or g.2568.peg.4007 | -
stearyl-ACP[acyl-carrier-protein] transferase | Coenzyme A + Octadecanoyl-ACP (n-C18:0ACP) <-> acyl carrier protein + Stearoyl-CoA (n-C18:0CoA) | cytosol | 2.3.1.180 | g.2568.peg.4007 or g.2568.peg.3127 | -
tetradecanoyl-ACP[acyl-carrier-protein] transferase | Coenzyme A + Myristoyl-ACP (n-C14:0ACP) <-> acyl carrier protein + Tetradecanoyl-CoA (n-C14:0CoA) | cytosol | 2.3.1.180 | g.2568.peg.4007 or g.2568.peg.3127 | -
myristoyl-1-acylglycerol-3-phosphate O-acyltransferase | 1-tetradecanoyl-sn-glycerol 3-phosphate + Tetradecanoyl-CoA (n-C14:0CoA) -> Coenzyme A + 1,2-ditetradecanoyl-sn-glycerol 3-phosphate | cytosol | 2.3.1.51 | g.2568.peg.1306 or g.2568.peg.3456 | -
CDP-diacylglycerol synthetase (n-C14:0) | CTP + proton + 1,2-ditetradecanoyl-sn-glycerol 3-phosphate -> CDP-1,2-ditetradecanoylglycerol + Diphosphate | cytosol | 2.7.7.41 | g.2568.peg.3134 | -
Phosphatidylglycerol synthase (n-C14:0) | CDP-1,2-ditetradecanoylglycerol + Glycerol 3-phosphate -> CMP + proton + Phosphatidylglycerophosphate (ditetradecanoyl, n-C14:0) | cytosol | 2.7.8.5 | g.2568.peg.3777 | -
Phosphatidylserine syntase (n-C14:0) | CDP-1,2-ditetradecanoylglycerol + L-serine -> CMP + proton + phosphatidylserine (ditetradecanoyl, n-C14:0) | cytosol | 2.7.8.8 | g.2568.peg.3230 or g.2568.peg.1368 | -
Phosphatidylserine decarboxylase (n-C14:0) | proton + phosphatidylserine (ditetradecanoyl, n-C14:0) -> Carbon dioxide + phosphatidylethanolamine (ditetradecanoyl, n-C14:0) | cytosol | 4.1.1.65 | g.2568.peg.3587 | -
stearoyl-1-acylglycerol-3-phosphate O-acyltransferase | 1-octadecanoyl-sn-glycerol 3-phosphate + Stearoyl-CoA (n-C18:0CoA) -> Coenzyme A + 1,2-dioctadecanoyl-sn-glycerol 3-phosphate | cytosol | 2.3.1.51 | g.2568.peg.1306 or g.2568.peg.3456 | -
CDP-diacylglycerol synthetase (n-C18:0) | CTP + proton + 1,2-dioctadecanoyl-sn-glycerol 3-phosphate -> CDP-1,2-dioctadecanoylglycerol + Diphosphate | cytosol | 2.7.7.41 | g.2568.peg.3134 | -
Phosphatidylglycerol synthase (n-C18:0) | CDP-1,2-dioctadecanoylglycerol + Glycerol 3-phosphate -> CMP + proton + Phosphatidylglycerophosphate (dioctadecanoyl, n-C18:0) | cytosol | 2.7.8.5 | g.2568.peg.3777 | -
phosphatidylglycerol phosphate phosphatase (n-C18:0) | Water + Phosphatidylglycerophosphate (dioctadecanoyl, n-C18:0) -> Phosphatidylglycerol (dioctadecanoyl, n-C18:0) + hydrogenphosphate | cytosol | 3.1.3.27 | - | -
stearoyl-cardiolipin synthase | 2 Phosphatidylglycerol (dioctadecanoyl, n-C18:0) <-> cardiolipin (tetraoctadecanoyl, n-C18:0) + Glycerol | cytosol | 2.7.8.- | g.2568.peg.1915 or g.2568.peg.3202 or g.2568.peg.4568 or g.2568.peg.4158 or g.2568.peg.889 | -
myristoyl-cardiolipin synthase | 2 Phosphatidylglycerol (ditetradecanoyl, n-C14:0) <-> cardiolipin (tetratetradecanoyl, n-C14:0) + Glycerol | cytosol | 2.7.8.- | g.2568.peg.4568 or g.2568.peg.3202 or g.2568.peg.1915 or g.2568.peg.4158 or g.2568.peg.889 | -
palmitoyl-cardiolipin synthase | 2 Phosphatidylglycerol (dihexadecanoyl, n-C16:0) <-> cardiolipin (tetrahexadecanoyl, n-C16:0) + Glycerol | cytosol | 2.7.8.- | g.2568.peg.4158 or g.2568.peg.1915 or g.2568.peg.3202 or g.2568.peg.4568 or g.2568.peg.889 | -
anteisopentadecanoyl-cardiolipin synthase | 2 Phosphatidylglycerol (12-methyl-tetradecanoyl, anteiso-C15) <-> cardiolipin (12-methyl-tetradecanoyl, anteiso-C15) + Glycerol | cytosol | 2.7.8.- | g.2568.peg.889 or g.2568.peg.1915 or g.2568.peg.4568 or g.2568.peg.3202 or g.2568.peg.4158 | -
anteisoheptadecanoyl-cardiolipin synthase | 2 Phosphatidylglycerol (14-methyl-hexadecanoyl, anteiso-C17) <-> cardiolipin (14-methyl-hexadecanoyl, anteiso-C17) + Glycerol | cytosol | 2.7.8.- | g.2568.peg.4158 or g.2568.peg.1915 or g.2568.peg.4568 or g.2568.peg.3202 or g.2568.peg.889 | -
isotetradecanoyl-cardiolipin synthase | 2 Phosphatidylglycerol (12-methyltridecanoyl, iso-C14) <-> cardiolipin (12-methyl-tridecanoyl, iso-C14) + Glycerol | cytosol | 2.7.8.- | g.2568.peg.889 or g.2568.peg.4158 or g.2568.peg.4568 or g.2568.peg.3202 or g.2568.peg.1915 | -
isopentadecanoyl-cardiolipin synthase | 2 Phosphatidylglycerol (13-methyltetradecanoyl, iso-C15) <-> cardiolipin (13-methyl-tetradecanoyl, iso-C15) + Glycerol | cytosol | 2.7.8.- | g.2568.peg.4158 or g.2568.peg.4568 or g.2568.peg.3202 or g.2568.peg.1915 or g.2568.peg.889 | -
isohexadecanoyl-cardiolipin synthase | 2 Phosphatidylglycerol (14-methylpentadecanoyl, iso-C16) <-> cardiolipin (14-methyl-pentadecanoyl, iso-C16) + Glycerol | cytosol | 2.7.8.- | g.2568.peg.4158 or g.2568.peg.4568 or g.2568.peg.3202 or g.2568.peg.1915 or g.2568.peg.889 | -
isoheptadecanoyl-cardiolipin synthase | 2 Phosphatidylglycerol (15-methyl-hexadecanoyl, iso-C17) <-> cardiolipin (15-methyl-hexadecanoyl, iso-C17) + Glycerol | cytosol | 2.7.8.- | g.2568.peg.889 or g.2568.peg.4158 or g.2568.peg.3202 or g.2568.peg.4568 or g.2568.peg.1915 | -
Glycerol Kinase | ATP + Glycerol -> ADP + Glycerol 3-phosphate + proton | cytosol | 2.7.1.30 | g.2568.peg.4254 | -
glycerol-3-phosphate acyltransferase (C12:0) | Dodecanoyl-ACP (n-C12:0ACP) + Glycerol 3-phosphate -> 1-acyl-sn-glycerol 3-phosphate(2-) + acyl carrier protein | cytosol | 2.3.1.15 | (g.2568.peg.3013 or g.2568.peg.3381) and (g.2568.peg.1595 or g.2568.peg.1918) | -
1-tetradecanoyl-sn-glycerol 3-phosphate O-acyltransferase (n-C12:0) | 1-acyl-sn-glycerol 3-phosphate(2-) + Dodecanoyl-ACP (n-C12:0ACP) -> acyl carrier protein + 1,2-didodecanoyl-sn-glycerol 3-phosphate | cytosol | 2.3.1.51 | g.2568.peg.3456 or g.2568.peg.1306 | -
CDP-diacylglycerol synthetase (n-C12:0) | CTP + proton + 1,2-didodecanoyl-sn-glycerol 3-phosphate -> CDP-1,2-didodecanoylglycerol + Diphosphate | cytosol | 2.7.7.41 | g.2568.peg.3134 | -
Phosphatidylglycerol synthase (n-C12:0) | CDP-1,2-didodecanoylglycerol + Glycerol 3-phosphate -> CMP + proton + Phosphatidylglycerophosphate (didodecanoyl, n-C12:0) | cytosol | 2.7.8.5 | g.2568.peg.3777 | -
Phosphatidylserine syntase (n-C12:0) | CDP-1,2-didodecanoylglycerol + L-serine -> CMP + proton + phosphatidylserine (didodecanoyl, n-C12:0) | cytosol | 2.7.8.8 | g.2568.peg.3230 or g.2568.peg.1368 | -
Phosphatidylserine decarboxylase (n-C12:0) | proton + phosphatidylserine (didodecanoyl, n-C12:0) -> Carbon dioxide + phosphatidylethanolamine (didodecanoyl, n-C12:0) | cytosol | 4.1.1.65 | g.2568.peg.3587 | -
Lysophospholipase L1 (2-acylglycerophosphotidate, n-C12:0) | 1-acyl-sn-glycerol 3-phosphate(2-) + Water -> laurate + Glycerol 3-phosphate + proton | cytosol | 3.1.1.5 | g.2568.peg.1699 or g.2568.peg.4895 | -
glycerol-3-phosphate acyltransferase (C14:0) | Glycerol 3-phosphate + Myristoyl-ACP (n-C14:0ACP) -> 1-tetradecanoyl-sn-glycerol 3-phosphate + acyl carrier protein | cytosol | 2.3.1.15 | (g.2568.peg.1918 or g.2568.peg.1595) and (g.2568.peg.3013 or g.2568.peg.3381) | -
1-tetradecanoyl-sn-glycerol 3-phosphate O-acyltransferase (n-C14:0) | 1-tetradecanoyl-sn-glycerol 3-phosphate + Myristoyl-ACP (n-C14:0ACP) -> acyl carrier protein + 1,2-ditetradecanoyl-sn-glycerol 3-phosphate | cytosol | 2.3.1.51 | g.2568.peg.3456 or g.2568.peg.1306 | -
Lysophospholipase L1 (2-acylglycerophosphotidate, n-C14:0) | 1-tetradecanoyl-sn-glycerol 3-phosphate + Water -> Glycerol 3-phosphate + proton + tetradecanoate (n-C14:0) | cytosol | 3.1.1.5 | g.2568.peg.1699 or g.2568.peg.4895 | -
glycerol-3-phosphate acyltransferase (C14:1) | Glycerol 3-phosphate + cis-tetradec-7-enoyl-[acyl-carrier protein] (n-C14:1) -> 1-tetradec-7-enoyl-sn-glycerol 3-phosphate + acyl carrier protein | cytosol | 2.3.1.15 | (g.2568.peg.3381 or g.2568.peg.3013) and (g.2568.peg.1595 or g.2568.peg.1918) | -
1-tetradec-7-enoyl-sn-glycerol 3-phosphate O-acyltransferase (n-C14:1) | 1-tetradec-7-enoyl-sn-glycerol 3-phosphate + cis-tetradec-7-enoyl-[acyl-carrier protein] (n-C14:1) -> acyl carrier protein + 1,2-ditetradec-7-enoyl-sn-glycerol 3-phosphate | cytosol | 2.3.1.51 | g.2568.peg.1306 or g.2568.peg.3456 | -
CDP-diacylglycerol synthetase (n-C14:1) | CTP + proton + 1,2-ditetradec-7-enoyl-sn-glycerol 3-phosphate -> CDP-1,2-ditetradec-7-enoylglycerol + Diphosphate | cytosol | 2.7.7.41 | g.2568.peg.3134 | -
Phosphatidylglycerol synthase (n-C14:1) | CDP-1,2-ditetradec-7-enoylglycerol + Glycerol 3-phosphate -> CMP + proton + Phosphatidylglycerophosphate (ditetradec-7-enoyl, n-C14:1) | cytosol | 2.7.8.5 | g.2568.peg.3777 | -
Phosphatidylserine syntase (n-C14:1) | CDP-1,2-ditetradec-7-enoylglycerol + L-serine -> CMP + proton + phosphatidylserine (ditetradec-7-enoyl, n-C14:1) | cytosol | 2.7.8.8 | g.2568.peg.3230 or g.2568.peg.1368 | -
Phosphatidylserine decarboxylase (n-C14:1) | proton + phosphatidylserine (ditetradec-7-enoyl, n-C14:1) -> Carbon dioxide + phosphatidylethanolamine (ditetradec-7-enoyl, n-C14:1) | cytosol | 4.1.1.65 | g.2568.peg.3587 | -
Lysophospholipase L1 (2-acylglycerophosphotidate, n-C14:1) | 1-tetradec-7-enoyl-sn-glycerol 3-phosphate + Water -> Glycerol 3-phosphate + proton + tetradecenoate (n-C14:1) | cytosol | 3.1.1.5 | g.2568.peg.4895 or g.2568.peg.1699 | -
glycerol-3-phosphate acyltransferase (C16:0) | Glycerol 3-phosphate + Palmitoyl-ACP (n-C16:0ACP) -> 1-hexadecanoyl-sn-glycerol 3-phosphate + acyl carrier protein | cytosol | 2.3.1.15 | (g.2568.peg.3381 or g.2568.peg.3013) and (g.2568.peg.1918 or g.2568.peg.1595) | -
palmitoyl-1-acylglycerol-3-phosphate O-acyltransferase | 1-hexadecanoyl-sn-glycerol 3-phosphate + Palmitoyl-CoA (n-C16:0CoA) -> Coenzyme A + 1,2-dihexadecanoyl-sn-glycerol 3-phosphate | cytosol | 2.3.1.51 | g.2568.peg.3456 or g.2568.peg.1306 | -
CDP-diacylglycerol synthetase (n-C16:0) | CTP + proton + 1,2-dihexadecanoyl-sn-glycerol 3-phosphate -> CDP-1,2-dihexadecanoylglycerol + Diphosphate | cytosol | 2.7.7.41 | g.2568.peg.3134 | -
Phosphatidylglycerol synthase (n-C16:0) | CDP-1,2-dihexadecanoylglycerol + Glycerol 3-phosphate -> CMP + proton + Phosphatidylglycerophosphate (dihexadecanoyl, n-C16:0) | cytosol | 2.7.8.5 | g.2568.peg.3777 | -
Phosphatidylserine syntase (n-C16:0) | CDP-1,2-dihexadecanoylglycerol + L-serine -> CMP + proton + phosphatidylserine (dihexadecanoyl, n-C16:0) | cytosol | 2.7.8.8 | g.2568.peg.3230 or g.2568.peg.1368 | -
Phosphatidylserine decarboxylase (n-C16:0) | proton + phosphatidylserine (dihexadecanoyl, n-C16:0) -> Carbon dioxide + phosphatidylethanolamine (dihexadecanoyl, n-C16:0) | cytosol | 4.1.1.65 | g.2568.peg.3587 | -
1-hexadecanoyl-sn-glycerol 3-phosphate O-acyltransferase (n-C16:0) | 1-hexadecanoyl-sn-glycerol 3-phosphate + Palmitoyl-ACP (n-C16:0ACP) -> acyl carrier protein + 1,2-dihexadecanoyl-sn-glycerol 3-phosphate | cytosol | 2.3.1.51 | g.2568.peg.1306 or g.2568.peg.3456 | -
Lysophospholipase L1 (2-acylglycerophosphotidate, n-C16:0) | 1-hexadecanoyl-sn-glycerol 3-phosphate + Water -> Glycerol 3-phosphate + proton + Hexadecanoate (n-C16:0) | cytosol | 3.1.1.5 | g.2568.peg.1699 or g.2568.peg.4895 | -
glycerol-3-phosphate acyltransferase (C16:1) | Glycerol 3-phosphate + cis-hexadec-9-enoyl-[acyl-carrier protein] (n-C16:1) -> 1-hexadec-9-enoyl-sn-glycerol 3-phosphate + acyl carrier protein | cytosol | 2.3.1.15 | (g.2568.peg.1595 or g.2568.peg.1918) and (g.2568.peg.3381 or g.2568.peg.3013) | -
1-hexadec-7-enoyl-sn-glycerol 3-phosphate O-acyltransferase (n-C16:1) | 1-hexadec-9-enoyl-sn-glycerol 3-phosphate + cis-hexadec-9-enoyl-[acyl-carrier protein] (n-C16:1) -> acyl carrier protein + 1,2-dihexadec-9-enoyl-sn-glycerol 3-phosphate | cytosol | 2.3.1.51 | g.2568.peg.3456 or g.2568.peg.1306 | -
CDP-diacylglycerol synthetase (n-C16:1) | CTP + proton + 1,2-dihexadec-9-enoyl-sn-glycerol 3-phosphate -> CDP-1,2-dihexadec-9-enoylglycerol + Diphosphate | cytosol | 2.7.7.41 | g.2568.peg.3134 | -
Phosphatidylglycerol synthase (n-C16:1) | CDP-1,2-dihexadec-9-enoylglycerol + Glycerol 3-phosphate -> CMP + proton + Phosphatidylglycerophosphate (dihexadec-9-enoyl, n-C16:1) | cytosol | 2.7.8.5 | g.2568.peg.3777 | -
Phosphatidylserine syntase (n-C16:1) | CDP-1,2-dihexadec-9-enoylglycerol + L-serine -> CMP + proton + phosphatidylserine (dihexadec-9-enoyl, n-C16:1) | cytosol | 2.7.8.8 | g.2568.peg.3230 or g.2568.peg.1368 | -
Phosphatidylserine decarboxylase (n-C16:1) | proton + phosphatidylserine (dihexadec-9-enoyl, n-C16:1) -> Carbon dioxide + phosphatidylethanolamine (dihexadec-9enoyl, n-C16:1) | cytosol | 4.1.1.65 | g.2568.peg.3587 | -
Lysophospholipase L1 (2-acylglycerophosphotidate, n-C16:1) | 1-hexadec-9-enoyl-sn-glycerol 3-phosphate + Water -> Glycerol 3-phosphate + proton + Hexadecenoate (n-C16:1) | cytosol | 3.1.1.5 | g.2568.peg.1699 or g.2568.peg.4895 | -
glycerol-3-phosphate acyltransferase (C18:0) | Glycerol 3-phosphate + Octadecanoyl-ACP (n-C18:0ACP) -> 1-octadecanoyl-sn-glycerol 3-phosphate + acyl carrier protein | cytosol | 2.3.1.15 | (g.2568.peg.3013 or g.2568.peg.3381) and (g.2568.peg.1595 or g.2568.peg.1918) | -
1-octadecanoyl-sn-glycerol 3-phosphate O-acyltransferase (n-C18:0) | 1-octadecanoyl-sn-glycerol 3-phosphate + Octadecanoyl-ACP (n-C18:0ACP) -> acyl carrier protein + 1,2-dioctadecanoyl-sn-glycerol 3-phosphate | cytosol | 2.3.1.51 | g.2568.peg.3456 or g.2568.peg.1306 | -
Lysophospholipase L1 (2-acylglycerophosphotidate, n-C18:0) | 1-octadecanoyl-sn-glycerol 3-phosphate + Water -> Glycerol 3-phosphate + proton + octadecanoate (n-C18:0) | cytosol | 3.1.1.5 | g.2568.peg.1699 or g.2568.peg.4895 | -
glycerol-3-phosphate acyltransferase (C18:1) | Glycerol 3-phosphate + cis-octadec-11-enoyl-[acyl-carrier protein] (n-C18:1) -> 1-octadec-11-enoyl-sn-glycerol 3-phosphate + acyl carrier protein | cytosol | 2.3.1.15 | (g.2568.peg.1595 or g.2568.peg.1918) and (g.2568.peg.3013 or g.2568.peg.3381) | -
1-octadec-7-enoyl-sn-glycerol 3-phosphate O-acyltransferase (n-C18:1) | 1-octadec-11-enoyl-sn-glycerol 3-phosphate + cis-octadec-11-enoyl-[acyl-carrier protein] (n-C18:1) -> acyl carrier protein + 1,2-dioctadec-11-enoyl-sn-glycerol 3-phosphate | cytosol | 2.3.1.51 | g.2568.peg.3456 or g.2568.peg.1306 | -
CDP-diacylglycerol synthetase (n-C18:1) | CTP + proton + 1,2-dioctadec-11-enoyl-sn-glycerol 3-phosphate -> CDP-1,2-dioctadec-11-enoylglycerol + Diphosphate | cytosol | 2.7.7.41 | g.2568.peg.3134 | -
Phosphatidylglycerol synthase (n-C18:1) | CDP-1,2-dioctadec-11-enoylglycerol + Glycerol 3-phosphate -> CMP + proton + Phosphatidylglycerophosphate (dioctadec-11-enoyl, n-C18:1) | cytosol | 2.7.8.5 | g.2568.peg.3777 | -
Phosphatidylserine syntase (n-C18:1) | CDP-1,2-dioctadec-11-enoylglycerol + L-serine -> CMP + proton + phosphatidylserine (dioctadec-11-enoyl, n-C18:1) | cytosol | 2.7.8.8 | g.2568.peg.3230 or g.2568.peg.1368 | -
Phosphatidylserine decarboxylase (n-C18:1) | proton + phosphatidylserine (dioctadec-11-enoyl, n-C18:1) -> Carbon dioxide + phosphatidylethanolamine (dioctadec-11-enoyl, n-C18:1) | cytosol | 4.1.1.65 | g.2568.peg.3587 | -
Lysophospholipase L1 (2-acylglycerophosphotidate, n-C18:1) | 1-octadec-11-enoyl-sn-glycerol 3-phosphate + Water -> Glycerol 3-phosphate + proton + octadecenoate (n-C18:1) | cytosol | 3.1.1.5 | g.2568.peg.1699 or g.2568.peg.4895 | -
anteisopentadecanoyl-glycerol-3-phosphate O-acyltransferase | fa4coa,Anteiso-C15:0 CoA Anteisopentadecanoyl-CoA + Glycerol 3-phosphate + proton -> 1-anteisopentadecanoyl-sn-glycerol 3-phosphate (12-methyl-tetradecanoyl, anteiso-C15) + Coenzyme A | cytosol | 2.3.1.15 | (g.2568.peg.3013 or g.2568.peg.3381) and (g.2568.peg.1595 or g.2568.peg.1918) | -
anteisopentadecanoyl-1-acylglycerol-3-phosphate O-acyltransferase | 1-anteisopentadecanoyl-sn-glycerol 3-phosphate (12-methyl-tetradecanoyl, anteiso-C15) + fa4coa,Anteiso-C15:0 CoA Anteisopentadecanoyl-CoA -> Coenzyme A + proton + 1,2-dianteisopentadecanoyl-sn-glycerol 3-phosphate (12-methyl-tetradecanoyl, anteiso-C15) | cytosol | 2.3.1.51 | g.2568.peg.1306 or g.2568.peg.3456 | -
anteisopentadecanoyl-phosphatidate cytidylyltransferase | CTP + proton + 1,2-dianteisopentadecanoyl-sn-glycerol 3-phosphate (12-methyl-tetradecanoyl, anteiso-C15) -> CDP-1,2-dianteisopentadecanoylglycerol (12-methyl-tetradecanoyl, anteiso-C15) + Diphosphate | cytosol | 2.7.7.41 | g.2568.peg.3134 | -
anteisopentadecanoyl-CDPdiacylglycerolsn-glycerol-3-phosphate 3-phosphatidyltransferase | CDP-1,2-dianteisopentadecanoylglycerol (12-methyl-tetradecanoyl, anteiso-C15) + Glycerol 3-phosphate -> CMP + proton + Phosphatidylglycerophosphate (12-methyl-tetradecanoyl, anteiso-C15) | cytosol | 2.7.8.5 | g.2568.peg.3777 | -
anteisopentadecanoyl-CDPdiacylglycerol-serine O-phosphatidyltransferase | CDP-1,2-dianteisopentadecanoylglycerol (12-methyl-tetradecanoyl, anteiso-C15) + L-serine -> CMP + proton + Phosphatidylserine (12-methyl-tetradecanoyl, anteiso-C15) | cytosol | 2.7.8.8 | g.2568.peg.3230 or g.2568.peg.1368 | -
anteisopentadecanoyl-phosphatidylserine decarboxylase | proton + Phosphatidylserine (12-methyl-tetradecanoyl, anteiso-C15) -> Carbon dioxide + Phosphatidylethanolamine (12-methyl-tetradecanoyl, anteiso-C15) | cytosol | 4.1.1.65 | g.2568.peg.3587 | -
anteisoheptadecanoyl-glycerol-3-phosphate O-acyltransferase | fa12coa,Anteiso-C17:0 CoA Anteisoheptadecanoyl-CoA + Glycerol 3-phosphate -> 1-anteisoheptadecanoyl-sn-glycerol 3-phosphate (14-methyl-hexadecanoyl, anteiso-C17) + Coenzyme A | cytosol | 2.3.1.15 | (g.2568.peg.1595 or g.2568.peg.1918) and (g.2568.peg.3013 or g.2568.peg.3381) | -
anteisoheptadecanoyl-1-acylglycerol-3-phosphate O-acyltransferase | 1-anteisoheptadecanoyl-sn-glycerol 3-phosphate (14-methyl-hexadecanoyl, anteiso-C17) + fa12coa,Anteiso-C17:0 CoA Anteisoheptadecanoyl-CoA -> Coenzyme A + 1,2-dianteisoheptadecanoyl-sn-glycerol 3-phosphate (14-methyl-hexadecanoyl, anteiso-C17) | cytosol | 2.3.1.51 | g.2568.peg.1306 or g.2568.peg.3456 | -
anteisoheptadecanoyl-phosphatidate cytidylyltransferase | CTP + proton + 1,2-dianteisoheptadecanoyl-sn-glycerol 3-phosphate (14-methyl-hexadecanoyl, anteiso-C17) -> CDP-1,2-dianteisoheptadecanoylglycerol (14-methyl-hexadecanoyl, anteiso-C17) + Diphosphate | cytosol | 2.7.7.41 | g.2568.peg.3134 | -
anteisoheptadecanoyl-CDPdiacylglycerolsn-glycerol-3-phosphate 3-phosphatidyltransferase | CDP-1,2-dianteisoheptadecanoylglycerol (14-methyl-hexadecanoyl, anteiso-C17) + Glycerol 3-phosphate -> CMP + proton + Phosphatidylglycerophosphate (14-methyl-hexadecanoyl, anteiso-C17) | cytosol | 2.7.8.5 | g.2568.peg.3777 | -
anteisoheptadecanoyl-Phosphatidylglycerophosphate phosphohydrolase | Water + Phosphatidylglycerophosphate (14-methyl-hexadecanoyl, anteiso-C17) -> Phosphatidylglycerol (14-methyl-hexadecanoyl, anteiso-C17) + hydrogenphosphate | cytosol | 3.1.3.27 | - | -
anteisoheptadecanoyl-CDPdiacylglycerol-serine O-phosphatidyltransferase | CDP-1,2-dianteisoheptadecanoylglycerol (14-methyl-hexadecanoyl, anteiso-C17) + L-serine -> CMP + proton + Phosphatidylserine (14-methyl-hexadecanoyl, anteiso-C17) | cytosol | 2.7.8.8 | g.2568.peg.3230 or g.2568.peg.1368 | -

Subsystem: Glycerophospholipid metabolism